L-threonine degradation via oxydo-reductase pathway in Saccharopolyspora elongata

Class: Amino-acid degradation. Proteins placed by automatic annotation (unreviewed entries).

Sub-pathway: glycine from L-threonine
Step 1 of 2: L-threonine 3-dehydrogenase (EC 1.1.1.103). Genes: tdh (E1288_26815, A0A4R4YEY0)
  L-threonine + NAD(+) = (2S)-2-amino-3-oxobutanoate + NADH + H(+) [RHEA:13161]
Step 2 of 2: glycine C-acetyltransferase (EC 2.3.1.29). Genes: kbl (E1288_26820, A0A4R4YHC0)
  glycine + acetyl-CoA = (2S)-2-amino-3-oxobutanoate + CoA [RHEA:20736]
